Pathway: Pyruvate metabolism - Candidatus Portiera aleyrodidarum BT-B-HRs
KEGG pathway ply00620
Organism: Candidatus Portiera aleyrodidarum BT-B-HRs (Prokaryotes > Bacteria > other Gammaproteobacteria > Portiera)
Derived from the reference map by orthology, which does not show that the pathway is active here.
Class: Metabolism > Carbohydrate metabolism

Pyruvate oxidation, pyruvate => acetyl-CoA (module M00307, complete in this genome)
Step 1: Pyruvate + Thiamin diphosphate => 2-(alpha-Hydroxyethyl)thiamine diphosphate. Pyruvate + Thiamin diphosphate <=> 2-(alpha-Hydroxyethyl)thiamine diphosphate + CO2 (R00014, EC 1.2.4.1). Catalysed by pyruvate dehydrogenase E1 component: C530_140.
Step 2: 2-(alpha-Hydroxyethyl)thiamine diphosphate + Enzyme N6-(lipoyl)lysine <=> [Dihydrolipoyllysine-residue acetyltransferase] S-acetyldihydrolipoyllysine + Thiamin diphosphate (R03270, EC 1.2.4.1). Catalysed by pyruvate dehydrogenase E1 component: C530_140.
Step 3: [Dihydrolipoyllysine-residue acetyltransferase] S-acetyldihydrolipoyllysine <=> Acetyl-CoA + Enzyme N6-(dihydrolipoyl)lysine. Acetyl-CoA + Enzyme N6-(dihydrolipoyl)lysine <=> CoA + [Dihydrolipoyllysine-residue acetyltransferase] S-acetyldihydrolipoyllysine (R02569, EC 2.3.1.12). Catalysed by pyruvate dehydrogenase E2 component (dihydrolipoyllysine-residue acetyltransferase): C530_139.
  Alternative to steps 1-3: Pyruvate => Acetyl-CoA. Pyruvate + CoA + NAD+ <=> Acetyl-CoA + CO2 + NADH + H+ (R00209, EC 1.2.1.104). Catalysed by pyruvate dehydrogenase E1 component: C530_140; dihydrolipoyl dehydrogenase: C530_114; pyruvate dehydrogenase E2 component (dihydrolipoyllysine-residue acetyltransferase): C530_139.
Step 4: Enzyme N6-(dihydrolipoyl)lysine <=> Enzyme N6-(lipoyl)lysine. Enzyme N6-(dihydrolipoyl)lysine + NAD+ <=> Enzyme N6-(lipoyl)lysine + NADH + H+ (R07618, EC 1.8.1.4). Catalysed by dihydrolipoyl dehydrogenase: C530_114.

Further reactions
  Acetyl-CoA => alpha-Isopropylmalate. alpha-Isopropylmalate + CoA <=> Acetyl-CoA + 3-Methyl-2-oxobutanoic acid + H2O (R01213, EC 2.3.3.13). Catalysed by 2-isopropylmalate synthase: C530_152.

Modules complete in this genome
  Pyruvate oxidation, pyruvate => acetyl-CoA (M00307)
